Organism: Streptomyces sioyaensis. Proteins placed by automatic annotation (unreviewed entries).

Other members. Genes: EST54_25965 (A0A4Q1QKX4)

Pathway: L-ascorbate biosynthesis (cofactor biosynthesis) in Streptomyces sioyaensis.
